One subsystem of 16bestgem Nannochloropsis gaditana, a genome-scale metabolic model of Microchloropsis gaditana: 7 reactions and 7 genes.

1. RXN-11341
   a β-D-glucosyl-N-acylsphinganine + dioxygen + 2 a ferrocytochrome b5 + 2 H+ → 2 H2O + a β-D-glucosyl-N-acylsphingosine + 2 a ferricytochrome b5  (cytosol)
   Genes: Naga_100193g7

2. serine palmitoyltransferase
   palmitoyl-CoA + L-serine + H+ → 3-dehydrosphinganine + CO2 + CoA  (cytosol)
   Genes: (Naga_100065g6) or (Naga_100057g34)

3. Sphinganine:NADP+ 3-oxidoreductase
   3-dehydrosphinganine + NADPH + H+ → sphinganine + NADP+  (cytosol)
   Genes: Naga_100106g4

4. RXN-7792
   an acyl-CoA + sphinganine → a dihydroceramide + CoA + H+  (cytosol)
   Genes: (Naga_100200g8 and Naga_100012g44) or (Naga_100012g44) or (Naga_100200g8)

5. RXN-14250
   a dihydroceramide + dioxygen + 2 a ferrocytochrome b5 + 2 H+ → a (C18)-phytoceramide + H2O + 2 a ferricytochrome b5  (cytosol)
   Genes: Naga_100193g7

6. dihydrospingosine C-4 hydroxylase
   sphinganine + dioxygen + 2 a ferrocytochrome b5 + 2 H+ → phytosphingosine + H2O + 2 a ferricytochrome b5  (cytosol)
   Genes: Naga_100193g7

7. sphingosine kinase
   sphinganine + ATP → H+ + sphinganine 1-phosphate + ADP  (cytosol)
   Genes: Naga_100002g79

Genes: Naga_100106g4, Naga_100193g7, Naga_100200g8, Naga_100012g44, Naga_100065g6, Naga_100057g34, Naga_100002g79

Subsystem: sphingolipid biosynthesis (plants)